MapMan bin: Secondary metabolism > phenolics > flavonoid biosynthesis > flavones > type-I flavone synthase
Species: Solanum lycopersicum
Database: MapMan bin assignment (MapMan store resource 539)
Identifier: 9.2.2.4.1
Parent bin: Secondary metabolism > phenolics > flavonoid biosynthesis > flavones

Genes assigned to this bin (1):
- DMR6-1 (protein DMR6-like oxygenase)
